MapMan bin: Vesicle trafficking > post-Golgi trafficking > vesicle tethering > GARP/EARP complexes
Species: Phyllostachys edulis
Database: MapMan bin assignment (PLAZA 5.0)
Identifier: 22.3.4.8
Parent bin: Vesicle trafficking > post-Golgi trafficking > vesicle tethering
Child terms with annotated genes: Vesicle trafficking > post-Golgi trafficking > vesicle tethering > GARP/EARP complexes > component VPS51/UNH (2); Vesicle trafficking > post-Golgi trafficking > vesicle tethering > GARP/EARP complexes > component VPS52/POK (3); Vesicle trafficking > post-Golgi trafficking > vesicle tethering > GARP/EARP complexes > component VPS53/HIT1 (3); Vesicle trafficking > post-Golgi trafficking > vesicle tethering > GARP/EARP complexes > GARP-specific component VPS54 (2); Vesicle trafficking > post-Golgi trafficking > vesicle tethering > GARP/EARP complexes > EARP-specific component Syndetin-like (3)

Vesicle trafficking > post-Golgi trafficking > vesicle tethering > GARP/EARP complexes > component VPS51/UNH (2):
PH02Gene12532, PH02Gene27263

Vesicle trafficking > post-Golgi trafficking > vesicle tethering > GARP/EARP complexes > component VPS52/POK (3):
PH02Gene20855, PH02Gene30434, PH02Gene45022

Vesicle trafficking > post-Golgi trafficking > vesicle tethering > GARP/EARP complexes > component VPS53/HIT1 (3):
PH02Gene13604, PH02Gene09442, PH02Gene41924

Vesicle trafficking > post-Golgi trafficking > vesicle tethering > GARP/EARP complexes > GARP-specific component VPS54 (2):
PH02Gene38326 PH02Gene43449

Vesicle trafficking > post-Golgi trafficking > vesicle tethering > GARP/EARP complexes > EARP-specific component Syndetin-like (3):
- PH02Gene01608
- PH02Gene02981
- PH02Gene21141
